Pathway: Cobalamin transport and metabolism - Cytobacillus kochii
KEGG pathway bko04980
Organism: Cytobacillus kochii (Prokaryotes > Bacteria > Bacilli > Cytobacillus)
Projected from a reference pathway through KEGG orthologs, so not all of it need apply to this organism.
Class: Organismal Systems > Digestive system

Interactions and regulation (reference wiring, genes placed by orthology)
Key: -> activation, -| inhibition, => induced expression, =| repressed expression, --- binding, -+- dissociation, ..> indirect effect, -/- lost interaction, ... state change.
CKF48_08000 [MMAB] -> Cob(II)alamin (binding/association)
Cobamide coenzyme -> CKF48_18340 [MUT]/CKF48_18345 [MUT]
Cobamide coenzyme --- CKF48_18350 [MMAA]
CKF48_18350 [MMAA] --- CKF48_18340 [MUT]/CKF48_18345 [MUT]

Genes
CKF48_08000: ATP:cob(I)alamin adenosyltransferase [K00798; EC 2.5.1.17]
CKF48_18350: methylmalonyl Co-A mutase-associated GTPase MeaB [K07588; EC 3.6.5.-]
CKF48_18340: hypothetical protein [K01847; EC 5.4.99.2]
CKF48_18345: methylmalonyl-CoA mutase [K01847; EC 5.4.99.2]
metH (CKF48_10140): methionine synthase [K00548; EC 2.1.1.13]
